# Alanine, aspartate and glutamate metabolism - Lutra lutra (Eurasian river otter)
KEGG pathway llv00250
Organism: Lutra lutra (Eurasian river otter) (Eukaryotes > Animals > Mammals > Carnivora)
Projected from a reference pathway through KEGG orthologs, so not all of it need apply to this organism.
Class: Metabolism > Amino acid metabolism

GABA (gamma-Aminobutyrate) shunt (module M00027, complete in this genome):
(1) L-Glutamate => 4-Aminobutanoate. L-Glutamate <=> 4-Aminobutanoate + CO2 (R00261, EC 4.1.1.15). Catalysed by glutamate decarboxylase: 125082598, GAD1 (125096055), GAD2 (125106317).
(2) 4-Aminobutanoate <=> Succinate semialdehyde. 4-Aminobutanoate + 2-Oxoglutarate <=> Succinate semialdehyde + L-Glutamate (R01648, EC 2.6.1.19). Catalysed by 4-aminobutyrate aminotransferase / (S)-3-amino-2-methylpropionate transaminase: ABAT (125090166).
(3) Succinate semialdehyde => Succinate. Succinate semialdehyde + NAD+ + H2O <=> Succinate + NADH + H+ (R00713, EC 1.2.1.24). Catalysed by succinate-semialdehyde dehydrogenase: ALDH5A1 (125101849).

Further reactions:
* L-Glutamate <=> Ammonia + 2-Oxoglutarate. L-Glutamate + NAD+ + H2O <=> 2-Oxoglutarate + Ammonia + NADH + H+ (R00243, EC 1.4.1.3). Catalysed by glutamate dehydrogenase (NAD(P)+): GLUD1 (125085279), 125087380.
* L-Glutamate <=> Ammonia + 2-Oxoglutarate. L-Glutamate + NADP+ + H2O <=> 2-Oxoglutarate + Ammonia + NADPH + H+ (R00248, EC 1.4.1.3). Catalysed by glutamate dehydrogenase (NAD(P)+): GLUD1, 125087380.
* L-Glutamate => L-Glutamine. ATP + L-Glutamate + Ammonia <=> ADP + Orthophosphate + L-Glutamine (R00253, EC 6.3.1.2). Catalysed by glutamine synthetase: 125079893, GLUL (125085799), 125098725.
* L-Glutamine => Ammonia + L-Glutamate. L-Glutamine + H2O <=> L-Glutamate + Ammonia (R00256, EC 3.5.1.2, 6.3.5.5). Catalysed by glutaminase: GLS (125094911), GLS2 (125107188); carbamoyl-phosphate synthase / aspartate carbamoyltransferase / dihydroorotase: CAD (125108295).
* Ammonia => Carbamoyl phosphate. 2 ATP + Ammonia + CO2 + H2O <=> 2 ADP + Orthophosphate + Carbamoyl phosphate (R00149, EC 6.3.4.16). Catalysed by carbamoyl-phosphate synthase (ammonia): CPS1 (125095184).
* L-Glutamine => Carbamoyl phosphate. 2 ATP + L-Glutamine + HCO3- + H2O <=> 2 ADP + Orthophosphate + L-Glutamate + Carbamoyl phosphate (R00575, EC 6.3.5.5). Catalysed by carbamoyl-phosphate synthase / aspartate carbamoyltransferase / dihydroorotase: CAD.
* 2-Oxoglutaramate => 2-Oxoglutarate. 2-Oxoglutaramate + H2O <=> 2-Oxoglutarate + Ammonia (R00269, EC 3.5.1.3). Catalysed by omega-amidase: NIT2 (125096284).
* L-Glutamine => D-Glucosamine 6-phosphate. L-Glutamine + D-Fructose 6-phosphate <=> L-Glutamate + D-Glucosamine 6-phosphate (R00768, EC 2.6.1.16). Catalysed by glutamine---fructose-6-phosphate transaminase (isomerizing): GFPT2 (125099731), GFPT1 (125110050).
* L-Glutamine => 5-Phosphoribosylamine. 5-Phosphoribosylamine + Diphosphate + L-Glutamate <=> L-Glutamine + 5-Phospho-alpha-D-ribose 1-diphosphate + H2O (R01072, EC 2.4.2.14). Catalysed by amidophosphoribosyltransferase: PPAT (125093750).
* (S)-1-Pyrroline-5-carboxylate <=> L-Glutamate. (S)-1-Pyrroline-5-carboxylate + NAD+ + 2 H2O <=> L-Glutamate + NADH + H+ (R00707, EC 1.2.1.88). Catalysed by 1-pyrroline-5-carboxylate dehydrogenase: ALDH4A1 (125098368).
* (S)-1-Pyrroline-5-carboxylate <=> L-Glutamate. (S)-1-Pyrroline-5-carboxylate + NADP+ + 2 H2O <=> L-Glutamate + NADPH + H+ (R00708, EC 1.2.1.88). Catalysed by 1-pyrroline-5-carboxylate dehydrogenase: ALDH4A1.
* Citrate => beta-Citryl-L-glutamate. ATP + Citrate + L-Glutamate <=> ADP + Orthophosphate + beta-Citryl-L-glutamate (R10677, EC 6.3.1.17). Catalysed by beta-citrylglutamate/N-acetylaspartylglutamate synthase: RIMKLB (125106794).
* L-Alanine <=> Pyruvate. L-Alanine + 2-Oxoglutarate <=> Pyruvate + L-Glutamate (R00258, EC 2.6.1.2). Catalysed by alanine transaminase: GPT2 (125089148), GPT (125096959).
* L-Alanine => Pyruvate. L-Alanine + Glyoxylate <=> Pyruvate + Glycine (R00369, EC 2.6.1.44). Catalysed by alanine-glyoxylate transaminase / (R)-3-amino-2-methylpropionate-pyruvate transaminase: AGXT2 (125100800); alanine-glyoxylate transaminase / serine-glyoxylate transaminase / serine-pyruvate transaminase: AGXT (125096069).
* 2-Oxosuccinamate => Oxaloacetate. 2-Oxosuccinamate + H2O <=> Oxaloacetate + Ammonia (R00348, EC 3.5.1.3). Catalysed by omega-amidase: NIT2.
* L-Aspartate <=> Oxaloacetate. L-Aspartate + 2-Oxoglutarate <=> Oxaloacetate + L-Glutamate (R00355, EC 2.6.1.1). Catalysed by aspartate aminotransferase, cytoplasmic: GOT1 (125084812), GOT1L1 (125092746); aspartate aminotransferase, mitochondrial: GOT2 (125089381).
* L-Aspartate => Oxaloacetate. L-Aspartate + H2O + Oxygen <=> Oxaloacetate + Ammonia + Hydrogen peroxide (R00357, EC 1.4.3.2). Catalysed by L-amino-acid oxidase: IL4I1 (125089747), 125098760.
* D-Aspartate => Oxaloacetate. D-Aspartate + H2O + Oxygen <=> Oxaloacetate + Ammonia + Hydrogen peroxide (R00359, EC 1.4.3.1). Catalysed by D-aspartate oxidase: DDO (125102911).
* L-Asparagine => L-Aspartate. L-Asparagine + H2O <=> L-Aspartate + Ammonia (R00485, EC 3.5.1.1). Catalysed by L-asparaginase / beta-aspartyl-peptidase: ASRGL1 (125079233).
* L-Aspartate => N-Acetyl-L-aspartate. Acetyl-CoA + L-Aspartate <=> CoA + N-Acetyl-L-aspartate (R00487, EC 2.3.1.17). Catalysed by aspartate N-acetyltransferase: ASPNAT (125093466).
* N-Acetyl-L-aspartate => L-Aspartate. N-Acetyl-L-aspartate + H2O <=> Acetate + L-Aspartate (R00488, EC 3.5.1.15). Catalysed by aspartoacylase: ASPA (125086976).
* L-Aspartate <=> L-Asparagine. ATP + L-Aspartate + L-Glutamine + H2O <=> AMP + Diphosphate + L-Asparagine + L-Glutamate (R00578, EC 6.3.5.4). Catalysed by asparagine synthase (glutamine-hydrolysing): ASNS (125080427).
* L-Aspartate => N6-(1,2-Dicarboxyethyl)-AMP. GTP + IMP + L-Aspartate <=> GDP + Orthophosphate + N6-(1,2-Dicarboxyethyl)-AMP (R01135, EC 6.3.4.4). Catalysed by adenylosuccinate synthase: ADSS2 (125085967), ADSS1 (125103689).
* N6-(1,2-Dicarboxyethyl)-AMP => Fumarate. N6-(1,2-Dicarboxyethyl)-AMP <=> Fumarate + AMP (R01083, EC 4.3.2.2). Catalysed by adenylosuccinate lyase: 125102611, ADSL (125107340).
* L-Aspartate => N-Carbamoyl-L-aspartate. Carbamoyl phosphate + L-Aspartate <=> Orthophosphate + N-Carbamoyl-L-aspartate (R01397, EC 2.1.3.2). Catalysed by carbamoyl-phosphate synthase / aspartate carbamoyltransferase / dihydroorotase: CAD.
* L-Aspartate => N-(L-Arginino)succinate. ATP + L-Citrulline + L-Aspartate <=> AMP + Diphosphate + N-(L-Arginino)succinate (R01954, EC 6.3.4.5). Catalysed by argininosuccinate synthase: ASS1 (125083550), 125093322.
* N-(L-Arginino)succinate => Fumarate. N-(L-Arginino)succinate <=> Fumarate + L-Arginine (R01086, EC 4.3.2.1). Catalysed by argininosuccinate lyase: ASL (125090940).
* N-Acetyl-L-aspartate => N-Acetylaspartylglutamate. ATP + N-Acetyl-L-aspartate + L-Glutamate <=> ADP + Orthophosphate + N-Acetylaspartylglutamate (R10678, EC 6.3.2.41, 6.3.2.42). Catalysed by beta-citrylglutamate/N-acetylaspartylglutamate synthase: RIMKLB; N-acetylaspartylglutamate/N-acetylaspartylglutamylglutamate synthase: RIMKLA (125098454).
* N-Acetylaspartylglutamate => N-Acetyl-L-aspartate. N-Acetylaspartylglutamate + H2O <=> N-Acetyl-L-aspartate + L-Glutamate (R10687, EC 3.4.17.21). Catalysed by glutamate carboxypeptidase II (folate hydrolase 1): 125078783.
* N-Acetylaspartylglutamate => N-Acetylaspartylglutamylglutamate. ATP + N-Acetylaspartylglutamate + L-Glutamate <=> ADP + Orthophosphate + N-Acetylaspartylglutamylglutamate (R10693, EC 6.3.2.42). Catalysed by N-acetylaspartylglutamate/N-acetylaspartylglutamylglutamate synthase: RIMKLA.
* N-Acetylaspartylglutamylglutamate => N-Acetylaspartylglutamate. N-Acetylaspartylglutamylglutamate + H2O <=> N-Acetylaspartylglutamate + L-Glutamate (R10688, EC 3.4.17.21). Catalysed by glutamate carboxypeptidase II (folate hydrolase 1): 125078783.

Modules complete in this genome:
* GABA (gamma-Aminobutyrate) shunt (M00027)
